Pectin degradation in Sphingobacterium phlebotomi

Class: Glycan metabolism. Proteins placed by automatic annotation (unreviewed entries).

Sub-pathway: 2-dehydro-3-deoxy-D-gluconate from pectin
Step 1 of 5: pectinesterase (EC 3.1.1.11). Genes: FXV77_04285 (A0A5D4HA94), FXV77_04305 (A0A5D4HCI2)
  [(1->4)-alpha-D-galacturonosyl methyl ester](n) + n H2O = [(1->4)-alpha-D-galacturonosyl](n) + n methanol + n H(+) [RHEA:22380]
Step 4 of 5: 5-dehydro-4-deoxy-D-glucuronate isomerase (EC 5.3.1.17). Genes: kduI (FXV77_04840, A0A5D4H9N6)
  5-dehydro-4-deoxy-D-glucuronate = 3-deoxy-D-glycero-2,5-hexodiulosonate [RHEA:23896]
